Organism: Roseivirga seohaensis subsp. aquiponti. Proteins placed by automatic annotation (unreviewed entries).

Member: lipid IVA 3-deoxy-D-manno-octulosonic acid transferase (EC 2.4.99.12). Genes: OB69_07225 (A0A0L8ALI9)
  lipid IVA (E. coli) + CMP-3-deoxy-beta-D-manno-octulosonate = alpha-Kdo-(2->6)-lipid IVA (E. coli) + CMP + H(+) [RHEA:28066]

Pathway: LPS core biosynthesis (bacterial outer membrane biogenesis) in Roseivirga seohaensis subsp. aquiponti.
